Mismatch repair - Suicoccus acidiformans
KEGG pathway abae03430
Organism: Suicoccus acidiformans (Prokaryotes > Bacteria > Bacilli > Suicoccus)
Derived from the reference map by orthology, which does not show that the pathway is active here.
Class: Genetic Information Processing > Replication and repair

DNA mismatch repair (MMR) is a highly conserved biological pathway that plays a key role in maintaining genomic stability. MMR corrects DNA mismatches generated during DNA replication, thereby preventing mutations from becoming permanent in dividing cells. MMR also suppresses homologous recombination and was recently shown to play a role in DNA damage signaling. Defects in MMR are associated with genome-wide instability, predisposition to certain types of cancer including HNPCC, resistance to certain chemotherapeutic agents, and abnormalities in meiosis and sterility in mammalian systems. The Escherichia coli MMR pathway has been extensively studied and is well characterized. In E. coli, the mismatch-activated MutS-MutL-ATP complex licenses MutH to incise the nearest unmethylated GATC sequence. UvrD and an exonuclease generate a gap. This gap is filled by pol III and DNA ligase. The GATC sites are then methylated by Dam. Several human MMR proteins have been identified based on their homology to E. coli MMR proteins. These include human homologs of MutS and MutL. Although E. coli MutS and MutL proteins are homodimers, human MutS and MutL homologs are heterodimers. The role of hemimethylated dGATC sites as a signal for strand discrimination is not conserved from E. coli to human. Human MMR is presumed to be nick-directed in vivo, and is thought to discriminate daughter and template strands using a strand-specific nick.

Genes:
* mutS (CL176_07560): DNA mismatch repair protein MutS [K03555]
* CL176_04650: endonuclease MutS2 [K07456]
* CL176_07555: DNA mismatch repair protein MutL [K03572]
* CL176_06505: restriction endonuclease [K03573]
* pcrA (CL176_01520): DNA helicase PcrA [K03657; EC 5.6.2.4]
* CL176_03595: exodeoxyribonuclease VII large subunit [K03601; EC 3.1.11.6]
* CL176_03600: exodeoxyribonuclease VII small subunit [K03602; EC 3.1.11.6]
* recJ (CL176_07815): single-stranded-DNA-specific exonuclease RecJ [K07462; EC 3.1.-.-]
* CL176_02160: single-stranded DNA-binding protein [K03111]
* CL176_11410: single-stranded DNA-binding protein [K03111]
* CL176_12040: single-stranded DNA-binding protein [K03111]
* CL176_07530: DNA polymerase III subunit alpha [K02337; EC 2.7.7.7]
* polC (CL176_05345): PolC-type DNA polymerase III [K03763; EC 2.7.7.7]
* CL176_00015: DNA polymerase III subunit beta [K02338; EC 2.7.7.7]
* CL176_00230: DNA polymerase III subunit gamma/tau [K02343; EC 2.7.7.7]
* CL176_06295: DNA polymerase III subunit delta [K02340; EC 2.7.7.7]
* CL176_00255: hypothetical protein [K02341; EC 2.7.7.7]
* CL176_10135: DNA polymerase III subunit epsilon [K02342; EC 2.7.7.7]
* ligA (CL176_01525): DNA ligase (NAD(+)) LigA [K01972; EC 6.5.1.2]
* CL176_10200: DNA adenine methylase [K06223; EC 2.1.1.72]
